Polyketide sugar unit biosynthesis - Nocardioides faecalis
KEGG pathway nfc00523
Organism: Nocardioides faecalis (Prokaryotes > Bacteria > Actinomycetota > Nocardioides)
The steps and any description are KEGG's general ones. This genome's genes are matched to them by orthology.
Class: Metabolism > Metabolism of terpenoids and polyketides

dTDP-L-Rha biosynthesis, Glc-1P => dTDP-L-Rha (module M00793, complete in this genome)
(1) D-Glucose 1-phosphate => dTDP-glucose. dTTP + D-Glucose 1-phosphate <=> Diphosphate + dTDP-glucose (R02328, EC 2.7.7.24). Catalysed by glucose-1-phosphate thymidylyltransferase: rfbA (KG111_15540).
(2) dTDP-glucose => dTDP-4-oxo-6-deoxy-D-glucose. dTDP-glucose <=> dTDP-4-oxo-6-deoxy-D-glucose + H2O (R06513, EC 4.2.1.46). Catalysed by dTDP-glucose 4,6-dehydratase: rfbB (KG111_15545).
(3) dTDP-4-oxo-6-deoxy-D-glucose <=> dTDP-4-dehydro-beta-L-rhamnose (R06514, EC 5.1.3.13). Catalysed by dTDP-4-dehydrorhamnose 3,5-epimerase/reductase: KG111_15550.
(4) dTDP-4-dehydro-beta-L-rhamnose => dTDP-L-rhamnose. dTDP-L-rhamnose + NADP+ <=> dTDP-4-dehydro-beta-L-rhamnose + NADPH + H+ (R02777, EC 1.1.1.133). Catalysed by dTDP-4-dehydrorhamnose 3,5-epimerase/reductase: KG111_15550.

Modules complete in this genome
- dTDP-L-Rha biosynthesis, Glc-1P => dTDP-L-Rha (M00793)
